Organism: Dermacoccus nishinomiyaensis. Proteins placed by automatic annotation (unreviewed entries).

Other members. Genes: efp (HX89_08380, A0A075JGM2)

Pathway: polypeptide chain elongation (protein biosynthesis) in Dermacoccus nishinomiyaensis.
